# Autophagy - other - Andrographis paniculata
KEGG pathway apan04136
Organism: Andrographis paniculata (Eukaryotes > Plants > Eudicots > Acanthus family)
Projected from a reference pathway through KEGG orthologs, so not all of it need apply to this organism.
Class: Cellular Processes > Transport and catabolism

Interactions and regulation (reference wiring, genes placed by orthology):
Key: -> activation, -| inhibition, => induced expression, =| repressed expression, --- binding, -+- dissociation, ..> indirect effect, -/- lost interaction, ... state change.
127250865 [RAPTOR] --- 127262043 [MTOR]
127262043 [MTOR] --- 127263814 [MLST8]
the complex of 127250865 [RAPTOR] + 127262043 [MTOR] + 127263814 [MLST8] -| the complex of 127239724 [ULK2] + 127248562 [ATG13]/127256346 [ATG13] + 127252062 [ATG11] + 127240729 [ATG101] (phosphorylation)
the complex of 127250865 [RAPTOR] + 127262043 [MTOR] + 127263814 [MLST8] -> 127256295 [IGBP1]
127256295 [IGBP1] -> 127245637 [PPP2C] group (127245637 [PPP2C], 127246612 [PPP2C], 127260846 [PPP2C], 127261834 [PPP2C], 127262064 [PPP2C], 127263673 [PPP2C])
127245637 [PPP2C] group -| the complex of 127239724 [ULK2] + 127248562 [ATG13]/127256346 [ATG13] + 127252062 [ATG11] + 127240729 [ATG101] (dephosphorylation)
127239724 [ULK2] -> 127248562 [ATG13]/127256346 [ATG13]
127248562 [ATG13]/127256346 [ATG13] --- 127240729 [ATG101]; 127252062 [ATG11]
127252062 [ATG11] --- 127240729 [ATG101]
127266013 [PIK3C3] -> 1-Phosphatidyl-D-myo-inositol (phosphorylation)
127259184 [ATG10L] -> 127243510 [ATG12]
127262615 [ATG5] --- 127243510 [ATG12]
127264352 [ATG16L1] --- the complex of 127243510 [ATG12] + 127262615 [ATG5]
the complex of 127264352 [ATG16L1] + 127243510 [ATG12] + 127262615 [ATG5] -> 127243098 [GABARAP] group (127243098 [GABARAP], 127243556 [GABARAP], 127247666 [GABARAP], 127247701 [GABARAP], 127253190 [GABARAP], 127254906 [GABARAP]) (indirect effect)
the complex of 127264352 [ATG16L1] + 127243510 [ATG12] + 127262615 [ATG5] -> 127256503 [ATG3]
127256503 [ATG3] -> 127243098 [GABARAP] group
127248770 [ATG4] -> 127243098 [GABARAP] group
127248770 [ATG4] -| the complex of 127243098 [GABARAP] group + Phosphatidylethanolamine
127249917 [ATG7] -> 127243510 [ATG12]; 127243098 [GABARAP] group

Genes:
127250865: regulatory-associated protein of TOR 1 isoform X1 [K07204]
127262043: serine/threonine-protein kinase TOR isoform X1 [K07203; EC 2.7.11.1]
127263814: target of rapamycin complex subunit LST8-1 [K08266]
127239724: serine/threonine-protein kinase ATG1c-like isoform X1 [K08269; EC 2.7.11.1]
127248562: autophagy-related protein 13b [K08331]
127256346: autophagy-related protein 13a [K08331]
127240729: autophagy-related protein 101 [K19730]
127252062: autophagy-related protein 11 [K08330]
127256295: PP2A regulatory subunit TAP46 [K17606]
127245637: serine/threonine-protein phosphatase PP2A-2 catalytic subunit-like [K04382; EC 3.1.3.16]
127246612: serine/threonine-protein phosphatase PP2A-2 catalytic subunit-like [K04382; EC 3.1.3.16]
127260846: serine/threonine-protein phosphatase PP2A-2 catalytic subunit-like isoform X1 [K04382; EC 3.1.3.16]
127261834: serine/threonine-protein phosphatase PP2A-2 catalytic subunit [K04382; EC 3.1.3.16]
127262064: serine/threonine-protein phosphatase PP2A-2 catalytic subunit [K04382; EC 3.1.3.16]
127263673: serine/threonine-protein phosphatase PP2A-2 catalytic subunit-like [K04382; EC 3.1.3.16]
127258891: autophagy-related protein 9-like [K17907]
127262050: autophagy-related protein 2 isoform X1 [K17906]
127263553: autophagy-related protein 18b [K17908]
127258380: beclin-1-like protein [K08334]
127258836: beclin-1-like protein isoform X1 [K08334]
127266013: phosphatidylinositol 3-kinase, root isoform isoform X1 [K00914; EC 2.7.1.137]
127239656: serine/threonine-protein kinase VPS15-like isoform X1 [K08333; EC 2.7.11.1]
127266304: serine/threonine-protein kinase VPS15-like [K08333; EC 2.7.11.1]
127243510: ubiquitin-like protein ATG12 [K08336]
127262615: autophagy protein 5 [K08339]
127264352: autophagy-related protein 16 [K17890]
127249917: ubiquitin-like modifier-activating enzyme atg7 [K08337]
127259184: ubiquitin-like-conjugating enzyme ATG10 isoform X1 [K17888]
127256503: autophagy-related protein 3 [K08343]
127243098: autophagy-related protein 8i [K08341]
127243556: autophagy-related protein 8f [K08341]
127247666: autophagy-related protein 8C-like isoform X1 [K08341]
127247701: autophagy-related protein 8C-like [K08341]
127253190: autophagy-related protein 8C-like [K08341]
127254906: autophagy-related protein 8C-like [K08341]
127248770: cysteine protease ATG4b-like isoform X1 [K08342; EC 3.4.22.-]
